RNA degradation - Candidatus Liberibacter solanacearum
KEGG pathway lso03018
Organism: Candidatus Liberibacter solanacearum (Prokaryotes > Bacteria > Alphaproteobacteria > Liberibacter)
Derived from the reference map by orthology, which does not show that the pathway is active here.
Class: Genetic Information Processing > Folding, sorting and degradation

[Genes]
CKC_00005: dinucleoside polyphosphate hydrolase [K08311; EC 3.6.1.-]
CKC_00820: ribonuclease E [K08300; EC 3.1.26.12]
CKC_02345: phosphopyruvate hydratase [K01689; EC 4.2.1.11]
CKC_01280: polynucleotide phosphorylase/polyadenylase [K00962; EC 2.7.7.8]
CKC_00255: ATP-dependent RNA helicase protein [K05592; EC 5.6.2.7]
CKC_01415: transcription termination factor Rho [K03628]
CKC_04810: beta-lactamase domain-containing protein [K12574; EC 3.1.-.-]
CKC_02105: molecular chaperone DnaK [K04043]
CKC_04895: chaperonin GroEL [K04077; EC 5.6.1.7]
CKC_04160: poly(A) polymerase protein [K00970; EC 2.7.7.19]
